Fatty acid beta-oxidation in Croceibacter atlanticus HTCC2559

Class: Lipid metabolism. Proteins placed by automatic annotation (unreviewed entries).

Member: 3-hydroxyacyl-CoA dehydrogenase (EC 1.1.1.35). Genes: CA2559_06180 (A3U7V8)
  a (3S)-3-hydroxyacyl-CoA + NAD(+) = a 3-oxoacyl-CoA + NADH + H(+) [RHEA:22432]
